Solute transport > primary active transport > V-type ATPase complex > peripheral V1 subcomplex
Lotus japonicus, MapMan bin assignment (PLAZA 5.0)

Identifier: 24.1.1.2
Parent bin: Solute transport > primary active transport > V-type ATPase complex
Child terms with annotated genes: Solute transport > primary active transport > V-type ATPase complex > peripheral V1 subcomplex > subunit A (1); Solute transport > primary active transport > V-type ATPase complex > peripheral V1 subcomplex > subunit B (2); Solute transport > primary active transport > V-type ATPase complex > peripheral V1 subcomplex > subunit C (1); Solute transport > primary active transport > V-type ATPase complex > peripheral V1 subcomplex > subunit D (1); Solute transport > primary active transport > V-type ATPase complex > peripheral V1 subcomplex > subunit E (3); Solute transport > primary active transport > V-type ATPase complex > peripheral V1 subcomplex > subunit F (2); Solute transport > primary active transport > V-type ATPase complex > peripheral V1 subcomplex > subunit G (3); Solute transport > primary active transport > V-type ATPase complex > peripheral V1 subcomplex > subunit H (2)

Solute transport > primary active transport > V-type ATPase complex > peripheral V1 subcomplex > subunit A (1):
- Lj3g0014966

Solute transport > primary active transport > V-type ATPase complex > peripheral V1 subcomplex > subunit B (2):
- Lj5g0004072
- Lj1g0019006

Solute transport > primary active transport > V-type ATPase complex > peripheral V1 subcomplex > subunit C (1):
Lj1g0000762

Solute transport > primary active transport > V-type ATPase complex > peripheral V1 subcomplex > subunit D (1):
- Lj3g0014023

Solute transport > primary active transport > V-type ATPase complex > peripheral V1 subcomplex > subunit E (3):
- Lj3g0013014
- Lj4g0005965
- LjContig00312_ERROPOS870357g0015962

Solute transport > primary active transport > V-type ATPase complex > peripheral V1 subcomplex > subunit F (2):
Lj1g0011223, Lj4g0023890

Solute transport > primary active transport > V-type ATPase complex > peripheral V1 subcomplex > subunit G (3):
- Lj5g0013216
- Lj1g0010346
- Lj1g0006715

Solute transport > primary active transport > V-type ATPase complex > peripheral V1 subcomplex > subunit H (2):
- Lj2g0002798
- Lj4g0025932
